Histidine metabolism in Ornithinimicrobium pekingense DSM 21552
Subsystem of EMBL GEMs Ornithinimicrobium pekingense DSM 21552, a genome-scale metabolic model of Ornithinimicrobium pekingense DSM 21552. It holds 16 reactions and 16 genes.
The model file names no subsystems; reactions are grouped by the subsystem or pathway that their identifiers have in BiGG, VMH, KEGG or MetaCyc, so a group may be only a fragment of its pathway.

1. Allantoate amidinohydrolase  reversible, EC 3.5.3.4
   Allantoate + H2O <-> (-)-Ureidoglycolate + Urea  (cytosol)
   Genes: WP_022922624.1

2. Phosphoribosylpyrophosphate synthetase, EC 2.7.6.1
   ATP + Alpha-D-Ribose 5-phosphate <-> AMP + H+ + 5-Phospho-alpha-D-ribose 1-diphosphate  (cytosol)
   Genes: WP_022922474.1

3. ATP phosphoribosyltransferase, EC 2.4.2.17
   ATP + 5-Phospho-alpha-D-ribose 1-diphosphate -> Diphosphate + 1-(5-Phosphoribosyl)-ATP  (cytosol)
   Genes: WP_022921650.1

4. Phosphoribosyl-ATP pyrophosphatase, EC 3.6.1.31
   H2O + 1-(5-Phosphoribosyl)-ATP -> H+ + Diphosphate + 1-(5-Phosphoribosyl)-AMP  (cytosol)
   Genes: WP_022921657.1

5. Phosphoribosyl-AMP cyclohydrolase, EC 3.5.4.19
   H2O + 1-(5-Phosphoribosyl)-AMP -> 1-(5-Phosphoribosyl)-5-[(5-phosphoribosylamino)methylideneamino]imidazole-4-carboxamide  (cytosol)
   Genes: WP_022921657.1

6. 1-(5-phosphoribosyl)-5-[(5-phosphoribosylamino)methylideneamino)imidazole-4-carboxamide isomerase, EC 5.3.1.16
   1-(5-Phosphoribosyl)-5-[(5-phosphoribosylamino)methylideneamino]imidazole-4-carboxamide <-> 5-[(5-phospho-1-deoxyribulos-1-ylamino)methylideneamino]-1-(5-phosphoribosyl)imidazole-4-carboxamide  (cytosol)
   Genes: WP_022921655.1 or WP_084617169.1

7. Imidazole-glycerol-3-phosphate synthase, EC 4.1.3.-
   L-Glutamine + 5-[(5-phospho-1-deoxyribulos-1-ylamino)methylideneamino]-1-(5-phosphoribosyl)imidazole-4-carboxamide -> 5-Amino-1-(5-Phospho-D-ribosyl)imidazole-4-carboxamide + D-erythro-1-(Imidazol-4-yl)glycerol 3-phosphate + L-Glutamate + H+  (cytosol)
   Genes: WP_022921656.1 and WP_029202520.1

8. Imidazoleglycerol-phosphate dehydratase, EC 4.2.1.19
   D-erythro-1-(Imidazol-4-yl)glycerol 3-phosphate -> H2O + 3-(Imidazol-4-yl)-2-oxopropyl phosphate  (cytosol)
   Genes: WP_022921653.1

9. Histidinol-phosphate transaminase, EC 2.6.1.9
   L-Glutamate + 3-(Imidazol-4-yl)-2-oxopropyl phosphate -> 2-Oxoglutarate + L-Histidinol phosphate  (cytosol)
   Genes: WP_022921652.1 or WP_022922173.1

10. Histidinol-phosphatase, EC 3.1.3.15
   H2O + L-Histidinol phosphate -> L-Histidinol + Phosphate  (cytosol)
   Genes: WP_022921653.1

11. Histidinol dehydrogenase, EC 1.1.1.23
   H2O + L-Histidinol + 2 NAD+ -> 3 H+ + L-Histidine + 2 NADH  (cytosol)
   Genes: WP_022921651.1

12. Histidase r, EC 4.3.1.3
   L-Histidine -> Ammonium + Urocanate  (cytosol)
   Genes: WP_022922632.1

13. Urocanase, EC 4.2.1.49
   H2O + Urocanate -> 4-Imidazolone-5-propanoate  (cytosol)
   Genes: WP_022922629.1

14. Imidazolonepropionase, EC 3.5.2.7
   H2O + 4-Imidazolone-5-propanoate -> H+ + N-Formimidoyl-L-glutamate  (cytosol)
   Genes: WP_022922621.1

15. FORGLUIH, EC 3.5.3.13
   2 H+ + H2O + N-Formimidoyl-L-glutamate -> Ammonia + N-Formyl-L-glutamate  (cytosol)
   Genes: WP_022922622.1

16. N-Formyl-L-glutamate amidohydrolase, EC 3.5.1.68
   H2O + N-Formyl-L-glutamate -> Formate + L-Glutamate + 2 H+  (cytosol)

Genes: WP_022922624.1, WP_022921650.1, WP_022922622.1, WP_022922632.1, WP_022921651.1, WP_022921653.1, WP_022921652.1, WP_022922173.1, WP_022921656.1, WP_029202520.1, WP_022922621.1, WP_022921657.1, WP_022921655.1, WP_084617169.1, WP_022922474.1, WP_022922629.1